TRBV18
Organism: Homo sapiens
Evidence: text mining, prediction, high-throughput screens or automatic expansion of pathway diagrams; not curated as such by hand
Identifier: A0A087X0M5
Protein name: T cell receptor beta variable 18

Text-mined or predicted regulation:
Transcription factors without a cited paper, each regulates transcription of TRBV18: CTCF [PAZAR, DoRothEA confidence D]